TAPBP: predicted functional interactions
Reactome functional interaction network. Organism: Homo sapiens.

TAPBP has a predicted functional interaction (classifier score) with EZH2 (0.88).